AMP biosynthesis via de novo pathway in Janthinobacterium tructae

Class: Purine metabolism. Proteins placed by automatic annotation (unreviewed entries).

Sub-pathway: AMP from IMP
Step 1 of 2: adenylosuccinate synthase (EC 6.3.4.4). Genes: purA (FJQ89_10995, A0A4Y6RD36)
  IMP + L-aspartate + GTP = N(6)-(1,2-dicarboxyethyl)-AMP + GDP + phosphate + 2 H(+) [RHEA:15753]
Step 2 of 2: adenylosuccinate lyase (EC 4.3.2.2). Genes: purB (FJQ89_16625, A0A4Y6RFT2)
  N(6)-(1,2-dicarboxyethyl)-AMP = fumarate + AMP [RHEA:16853]
  (2S)-2-[5-amino-1-(5-phospho-beta-D-ribosyl)imidazole-4-carboxamido]succinate = 5-amino-1-(5-phospho-beta-D-ribosyl)imidazole-4-carboxamide + fumarate [RHEA:23920]
